Path2Models BMID000000142021: Glycine, serine and threonine metabolism
Organism: Pyrobaculum oguniense (strain DSM 13380 / JCM 10595 / TE7)
18 reactions and 15 genes.
The model assigns no subsystems; reactions are grouped by the KEGG pathway of their KEGG reaction, so a group may be only a fragment of its pathway. Arrows are two-way because the pipeline did not curate directions.

1. 3-Phospho-D-glycerate:NAD+ 2-oxidoreductase, EC 1.1.1.95
   H(+) + NADH(2-) + 3-phospho-hydroxypyruvate <=> 3-phospho-D-glycerate + NAD(+)  (intracellular)
   Genes: Pogu_0396

2. 2-Phospho-D-glycerate 2,3-phosphomutase, EC 5.4.2.1, 5.4.2.4
   3-phospho-D-glycerate <=> 2-phospho-D-glycerate  (intracellular)
   Genes: Pogu_0674

3. ATP:(R)-glycerate 2-phosphotransferase, EC 2.7.1.165, 2.7.1.31
   H(+) + 2-phospho-D-glycerate + ADP <=> D-glycerate + ATP  (intracellular)
   Genes: Pogu_1888

4. L-Homoserine:NAD+ oxidoreductase, EC 1.1.1.3
   H(+) + NADH(2-) + L-aspartate 4-semialdehyde <=> L-homoserine zwitterion + NAD(+)  (intracellular)
   Genes: Pogu_1405

5. ATP:L-homoserine O-phosphotransferase, EC 2.7.1.39
   H(+) + O-phosphonato-L-homoserine(2-) + ADP <=> ATP + L-homoserine zwitterion  (intracellular)
   Genes: Pogu_1199

6. L-homoserine:NADP+ oxidoreductase, EC 1.1.1.3
   H(+) + L-aspartate 4-semialdehyde + NADPH <=> L-homoserine zwitterion + NADP(+)  (intracellular)
   Genes: Pogu_1405

7. L-Aspartate-4-semialdehyde:NADP+ oxidoreductase (phosphorylating), EC 1.2.1.11
   H(+) + 4-phosphonato-L-aspartic acid(2-) + NADPH <=> L-aspartate 4-semialdehyde + NADP(+) + phosphate  (intracellular)
   Genes: Pogu_1396

8. dihydrolipoylprotein:NAD+ oxidoreductase, EC 1.8.1.4
   H(+) + NADH(2-) + lipoylprotein <=> dihydrolipoylprotein + NAD(+)  (intracellular)
   Genes: Pogu_1069

9. S-aminomethyldihydrolipoylprotein:(6S)-tetrahydrofolate aminomethyltransferase (ammonia-forming), EC 2.1.2.10
   NH4(+) + dihydrolipoylprotein + (6R)-5,10-methylenetetrahydrofolate <=> (6S)-5,6,7,8-tetrahydrofolate + S(8)-aminomethyldihydrolipoylprotein  (intracellular)
   Genes: Pogu_2442

10. 5,10-Methylenetetrahydrofolate:glycine hydroxymethyltransferase, EC 2.1.2.1
   (6R)-5,10-methylenetetrahydrofolate + H2O + glycine <=> L-serine + (6S)-5,6,7,8-tetrahydrofolate  (intracellular)
   Genes: Pogu_2442

11. O-phospho-L-serine phosphohydrolase, EC 3.1.3.2, 3.1.3.26, 3.1.3.3, 3.1.3.8
   H2O + O-phospho-L-serine <=> L-serine + phosphate  (intracellular)
   Genes: Pogu_0044

12. L-serine ammonia-lyase, EC 4.2.1.13, 4.3.1.15, 4.3.1.17, 4.3.1.19
   NH4(+) + pyruvate <=> L-serine  (intracellular)
   Genes: Pogu_0681

13. L-serine hydro-lyase [adding 1-C-(indol-3-yl)glycerol 3-phosphate; L-tryptophan and glyceraldehyde-3-phosphate-forming], EC 4.2.1.20
   H2O + D-glyceraldehyde 3-phosphate + L-tryptophan zwitterion <=> L-serine + (1S,2R)-1-C-(indol-3-yl)glycerol 3-phosphate(2-)  (intracellular)
   Genes: Pogu_0774 or Pogu_0778

14. L-Serine:glyoxylate aminotransferase, EC 2.6.1.45
   L-serine + glyoxylate <=> glycine + 3-hydroxypyruvate  (intracellular)
   Genes: Pogu_2442

15. ATP:L-aspartate 4-phosphotransferase, EC 2.7.2.4
   ATP + L-aspartate(1-) <=> 4-phosphonato-L-aspartic acid(2-) + ADP  (intracellular)
   Genes: Pogu_1395

16. L-threonine ammonia-lyase (2-oxobutanoate-forming), EC 4.3.1.19
   NH4(+) + 2-oxobutanoate <=> L-threonine zwitterion  (intracellular)
   Genes: Pogu_0681

17. O-phospho-L-homoserine phosphate-lyase (adding water;L-threonine-forming), EC 4.2.3.1, 4.2.99.2
   O-phosphonato-L-homoserine(2-) + H2O <=> L-threonine zwitterion + phosphate  (intracellular)
   Genes: Pogu_1394

18. Trimethylaminoacetate:L-homosysteine S-methyltransferase, EC 2.1.1.5
   homocysteine zwitterion + betaine <=> N,N-dimethylglycine zwitterion + L-methionine zwitterion  (intracellular)
   Genes: Pogu_1206

Genes: Pogu_0674, Pogu_1888, Pogu_0396, Pogu_1395, Pogu_0044, Pogu_2442, Pogu_0681, Pogu_1394, Pogu_1396, Pogu_1199, Pogu_1405, Pogu_1069, Pogu_0774, Pogu_0778, Pogu_1206